A KEGG organism pathway
Organism: Ostrea edulis (European flat oyster) (Eukaryotes > Animals > other Protostomes > Mollusks)
Derived from the reference map by orthology, which does not show that the pathway is active here.

Genes
  125645632: NPC intracellular cholesterol transporter 1-like [K12385]
  125645633: NPC intracellular cholesterol transporter 1-like [K12385]
  125678289: acetylcholine receptor subunit alpha-like [K04803]
  125679061: acetylcholine receptor subunit alpha-like [K04803]
  125681723: acetylcholine receptor subunit alpha-like [K04803]
  125681724: acetylcholine receptor subunit alpha-like [K04803]
  125678344: neural cell adhesion molecule 1-like isoform X1 [K06491]
  125667622: tumor necrosis factor receptor superfamily member 16-like [K02583]

The pathway described above: Virion - Ebolavirus, Lyssavirus and Morbillivirus - Ostrea edulis (European flat oyster)
KEGG pathway oed03265
Class: Genetic Information Processing > Information processing in viruses
